AMP biosynthesis via salvage pathway in Empedobacter tilapiae

Class: Purine metabolism. Proteins placed by automatic annotation (unreviewed entries).

Sub-pathway: AMP from adenine
Step 1 of 1: adenine phosphoribosyltransferase (EC 2.4.2.7). Genes: apt (E4J94_03605, A0A4Z1BD76)
  AMP + diphosphate = 5-phospho-alpha-D-ribose 1-diphosphate + adenine [RHEA:16609]
